Organism: Mus musculus
Source: Rat Genome Database disease ontology annotations
Evidence codes: ISO sequence orthology

Genes annotated directly (2):
- Tmem218 (transmembrane protein 218): ISO from ClinVar
- Cep290 (centrosomal protein 290): ISO from CTD; ISO from OMIM; ISO from ClinVar PMID:16199547; 2 more

Disease: Meckel syndrome 4
A Meckel syndrome that has material basis in an autosomal recessive mutation of the CEP290 gene on chromosome 12q21.32.
Identifier: DOID:0070118
Synonyms: Meckel-Gruber Syndrome, Type 4; Meckel syndrome type 4; MKS4
Parent terms: is a Meckel syndrome; is a polycystic kidney disease; is a polydactyly; is a Encephalocele
